Organism: Ceraceosorus guamensis. Proteins placed by automatic annotation (unreviewed entries).

Member: lycopene beta-cyclase (EC 5.5.1.19); 15-cis-phytoene synthase (EC 2.5.1.32). Genes: IE81DRAFT_323147 (A0A316VYQ6)
  gamma-carotene = all-trans-beta-carotene [RHEA:32239]
  all-trans-lycopene = gamma-carotene [RHEA:32219]
  2 (2E,6E,10E)-geranylgeranyl diphosphate = 15-cis-phytoene + 2 diphosphate [RHEA:34475]

Pathway: beta-carotene biosynthesis (carotenoid biosynthesis) in Ceraceosorus guamensis.
